Organism: Capsella rubella
Source: PlantRegMap (part 1 of 2)
Method: promoter motif matches that lie in conserved elements or pass the FunTFBS conservation filter

Targets with a functional binding site (FunTFBS) (480):
Carubv10000050m.g, Carubv10000056m.g, Carubv10000099m.g, Carubv10000251m.g, Carubv10000279m.g, Carubv10000384m.g, Carubv10000429m.g, Carubv10000503m.g, Carubv10000601m.g, Carubv10000622m.g, Carubv10000660m.g, Carubv10000671m.g, Carubv10000773m.g, Carubv10000886m.g, Carubv10000914m.g, Carubv10000916m.g, Carubv10000959m.g, Carubv10000987m.g, Carubv10001006m.g, Carubv10001128m.g, Carubv10001240m.g, Carubv10001373m.g, Carubv10001483m.g, Carubv10001569m.g, Carubv10001734m.g,
Carubv10001761m.g, Carubv10001907m.g, Carubv10001930m.g, Carubv10001996m.g, Carubv10002005m.g, Carubv10002113m.g, Carubv10002197m.g, Carubv10002253m.g, Carubv10002367m.g, Carubv10002375m.g, Carubv10002457m.g, Carubv10002530m.g, Carubv10002535m.g, Carubv10002596m.g, Carubv10002620m.g, Carubv10002748m.g, Carubv10002763m.g, Carubv10002862m.g, Carubv10002908m.g, Carubv10002928m.g, Carubv10003024m.g, Carubv10003033m.g, Carubv10003205m.g, Carubv10003248m.g, Carubv10003441m.g,
Carubv10003542m.g, Carubv10003586m.g, Carubv10003634m.g, Carubv10003670m.g, Carubv10003789m.g, Carubv10003902m.g, Carubv10003907m.g, Carubv10004027m.g, Carubv10004091m.g, Carubv10004132m.g, Carubv10004147m.g, Carubv10004188m.g, Carubv10004202m.g, Carubv10004211m.g, Carubv10004240m.g, Carubv10004312m.g, Carubv10004349m.g, Carubv10004367m.g, Carubv10004435m.g, Carubv10004500m.g, Carubv10004528m.g, Carubv10004629m.g, Carubv10004820m.g, Carubv10004852m.g, Carubv10005035m.g,
Carubv10005059m.g, Carubv10005108m.g, Carubv10005113m.g, Carubv10005224m.g, Carubv10005241m.g, Carubv10005243m.g, Carubv10005300m.g, Carubv10005326m.g, Carubv10005327m.g, Carubv10005404m.g, Carubv10005422m.g, Carubv10005433m.g, Carubv10005464m.g, Carubv10005475m.g, Carubv10005489m.g, Carubv10005509m.g, Carubv10005539m.g, Carubv10005578m.g, Carubv10005584m.g, Carubv10005599m.g, Carubv10005851m.g, Carubv10005867m.g, Carubv10005906m.g, Carubv10005914m.g, Carubv10005958m.g,
Carubv10005967m.g, Carubv10006042m.g, Carubv10006124m.g, Carubv10006139m.g, Carubv10006225m.g, Carubv10006255m.g, Carubv10006257m.g, Carubv10006382m.g, Carubv10006444m.g, Carubv10006488m.g, Carubv10006624m.g, Carubv10006720m.g, Carubv10006914m.g, Carubv10006999m.g, Carubv10007106m.g, Carubv10007115m.g, Carubv10007151m.g, Carubv10007305m.g, Carubv10007306m.g, Carubv10007354m.g, Carubv10007375m.g, Carubv10007473m.g, Carubv10007656m.g, Carubv10007834m.g, Carubv10007860m.g,
Carubv10007967m.g, Carubv10008020m.g, Carubv10008135m.g, Carubv10008142m.g, Carubv10008202m.g, Carubv10008216m.g, Carubv10008270m.g, Carubv10008366m.g, Carubv10008405m.g, Carubv10008416m.g, Carubv10008464m.g, Carubv10008466m.g, Carubv10008488m.g, Carubv10008523m.g, Carubv10008581m.g, Carubv10008769m.g, Carubv10008871m.g, Carubv10008922m.g, Carubv10008951m.g, Carubv10009026m.g, Carubv10009032m.g, Carubv10009075m.g, Carubv10009081m.g, Carubv10009126m.g, Carubv10009257m.g,
Carubv10009309m.g, Carubv10009348m.g, Carubv10009356m.g, Carubv10009412m.g, Carubv10009418m.g, Carubv10009529m.g, Carubv10009626m.g, Carubv10009658m.g, Carubv10009669m.g, Carubv10009698m.g, Carubv10009728m.g, Carubv10009800m.g, Carubv10010029m.g, Carubv10010045m.g, Carubv10010110m.g, Carubv10010151m.g, Carubv10010189m.g, Carubv10010346m.g, Carubv10010359m.g, Carubv10010398m.g, Carubv10010547m.g, Carubv10010675m.g, Carubv10010688m.g, Carubv10010754m.g, Carubv10010766m.g,
Carubv10010817m.g, Carubv10011054m.g, Carubv10011102m.g, Carubv10011138m.g, Carubv10011198m.g, Carubv10011202m.g, Carubv10011259m.g, Carubv10011417m.g, Carubv10011433m.g, Carubv10011449m.g, Carubv10011723m.g, Carubv10011749m.g, Carubv10011778m.g, Carubv10011821m.g, Carubv10011893m.g, Carubv10011998m.g, Carubv10012098m.g, Carubv10012182m.g, Carubv10012202m.g, Carubv10012309m.g, Carubv10012390m.g, Carubv10012462m.g, Carubv10012483m.g, Carubv10012503m.g, Carubv10012521m.g,
Carubv10012619m.g, Carubv10012624m.g, Carubv10012806m.g, Carubv10012915m.g, Carubv10012975m.g, Carubv10012982m.g, Carubv10012985m.g, Carubv10012997m.g, Carubv10013061m.g, Carubv10013123m.g, Carubv10013139m.g, Carubv10013191m.g, Carubv10013231m.g, Carubv10013335m.g, Carubv10013345m.g, Carubv10013461m.g, Carubv10013476m.g, Carubv10013536m.g, Carubv10013569m.g, Carubv10013621m.g, Carubv10013674m.g, Carubv10013722m.g, Carubv10013730m.g, Carubv10013765m.g, Carubv10013888m.g,
Carubv10013948m.g, Carubv10014042m.g, Carubv10014046m.g, Carubv10014048m.g, Carubv10014086m.g, Carubv10014282m.g, Carubv10014289m.g, Carubv10014343m.g, Carubv10014402m.g, Carubv10014426m.g, Carubv10014457m.g, Carubv10014506m.g, Carubv10014761m.g, Carubv10014876m.g, Carubv10014906m.g, Carubv10014988m.g, Carubv10014992m.g, Carubv10015073m.g, Carubv10015141m.g, Carubv10015158m.g, Carubv10015191m.g, Carubv10015336m.g, Carubv10015363m.g, Carubv10015407m.g, Carubv10015441m.g,
Carubv10015442m.g, Carubv10015637m.g, Carubv10015638m.g, Carubv10015715m.g, Carubv10015742m.g, Carubv10015747m.g, Carubv10015850m.g, Carubv10015868m.g, Carubv10015900m.g, Carubv10015903m.g, Carubv10015959m.g, Carubv10016179m.g, Carubv10016224m.g, Carubv10016245m.g, Carubv10016324m.g, Carubv10016392m.g, Carubv10016576m.g, Carubv10016588m.g, Carubv10016640m.g, Carubv10016656m.g, Carubv10016700m.g, Carubv10016752m.g, Carubv10016810m.g, Carubv10016902m.g, Carubv10016921m.g,
Carubv10017245m.g, Carubv10017271m.g, Carubv10017275m.g, Carubv10017304m.g, Carubv10017357m.g, Carubv10017435m.g, Carubv10017459m.g, Carubv10017514m.g, Carubv10017540m.g, Carubv10017542m.g, Carubv10017648m.g, Carubv10017650m.g, Carubv10017712m.g, Carubv10017717m.g, Carubv10017746m.g, Carubv10017767m.g, Carubv10017810m.g, Carubv10017848m.g, Carubv10017978m.g, Carubv10018048m.g, Carubv10018110m.g, Carubv10018117m.g, Carubv10018209m.g, Carubv10018295m.g, Carubv10018310m.g,
Carubv10018333m.g, Carubv10018420m.g, Carubv10018490m.g, Carubv10018505m.g, Carubv10018569m.g, Carubv10018691m.g, Carubv10018700m.g, Carubv10018715m.g, Carubv10018757m.g, Carubv10018864m.g, Carubv10018888m.g, Carubv10018900m.g, Carubv10018921m.g, Carubv10019052m.g, Carubv10019122m.g, Carubv10019200m.g, Carubv10019445m.g, Carubv10019446m.g, Carubv10019475m.g, Carubv10019588m.g, Carubv10019632m.g, Carubv10019670m.g, Carubv10019680m.g, Carubv10019702m.g, Carubv10019715m.g,
Carubv10019720m.g, Carubv10019806m.g, Carubv10019841m.g, Carubv10019848m.g, Carubv10019865m.g, Carubv10019935m.g, Carubv10019965m.g, Carubv10019981m.g, Carubv10019983m.g, Carubv10020164m.g, Carubv10020171m.g, Carubv10020524m.g, Carubv10020770m.g, Carubv10020792m.g, Carubv10020845m.g, Carubv10020975m.g, Carubv10021004m.g, Carubv10021047m.g, Carubv10021099m.g, Carubv10021101m.g, Carubv10021172m.g, Carubv10021323m.g, Carubv10021345m.g, Carubv10021424m.g, Carubv10021622m.g,
Carubv10021641m.g, Carubv10021703m.g, Carubv10021905m.g, Carubv10022010m.g, Carubv10022023m.g, Carubv10022092m.g, Carubv10022199m.g, Carubv10022201m.g, Carubv10022344m.g, Carubv10022362m.g, Carubv10022491m.g, Carubv10022620m.g, Carubv10022635m.g, Carubv10022674m.g, Carubv10022775m.g, Carubv10022777m.g, Carubv10022799m.g, Carubv10022825m.g, Carubv10022844m.g, Carubv10022847m.g, Carubv10022885m.g, Carubv10022984m.g, Carubv10023032m.g, Carubv10023039m.g, Carubv10023079m.g,
Carubv10023088m.g, Carubv10023090m.g, Carubv10023122m.g, Carubv10023127m.g, Carubv10023145m.g, Carubv10023186m.g, Carubv10023201m.g, Carubv10023211m.g, Carubv10023243m.g, Carubv10023266m.g, Carubv10023501m.g, Carubv10023513m.g, Carubv10023647m.g, Carubv10023671m.g, Carubv10023683m.g, Carubv10023701m.g, Carubv10023727m.g, Carubv10023806m.g, Carubv10023878m.g, Carubv10023900m.g, Carubv10024027m.g, Carubv10024046m.g, Carubv10024052m.g, Carubv10024131m.g, Carubv10024162m.g,
Carubv10024193m.g, Carubv10024200m.g, Carubv10024215m.g, Carubv10024228m.g, Carubv10024248m.g, Carubv10024269m.g, Carubv10024312m.g, Carubv10024319m.g, Carubv10024339m.g, Carubv10024359m.g, Carubv10024484m.g, Carubv10024495m.g, Carubv10024551m.g, Carubv10024579m.g, Carubv10024620m.g, Carubv10024648m.g, Carubv10024916m.g, Carubv10024940m.g, Carubv10024966m.g, Carubv10024988m.g, Carubv10025008m.g, Carubv10025036m.g, Carubv10025117m.g, Carubv10025149m.g, Carubv10025185m.g,
Carubv10025207m.g, Carubv10025321m.g, Carubv10025352m.g, Carubv10025365m.g, Carubv10025445m.g, Carubv10025549m.g, Carubv10025640m.g, Carubv10025715m.g, Carubv10025717m.g, Carubv10025778m.g, Carubv10025866m.g, Carubv10025894m.g, Carubv10026026m.g, Carubv10026137m.g, Carubv10026139m.g, Carubv10026163m.g, Carubv10026206m.g, Carubv10026210m.g, Carubv10026217m.g, Carubv10026247m.g, Carubv10026248m.g, Carubv10026449m.g, Carubv10026491m.g, Carubv10026500m.g, Carubv10026518m.g,
Carubv10026603m.g, Carubv10026607m.g, Carubv10026652m.g, Carubv10026690m.g, Carubv10026835m.g, Carubv10026922m.g, Carubv10027026m.g, Carubv10027044m.g, Carubv10027076m.g, Carubv10027109m.g, Carubv10027195m.g, Carubv10027313m.g, Carubv10027471m.g, Carubv10027483m.g, Carubv10027510m.g, Carubv10027577m.g, Carubv10027585m.g, Carubv10027602m.g, Carubv10027604m.g, Carubv10027750m.g, Carubv10027752m.g, Carubv10027811m.g, Carubv10027905m.g, Carubv10027938m.g, Carubv10028115m.g,
Carubv10028153m.g, Carubv10028271m.g, Carubv10028362m.g, Carubv10028453m.g, Carubv10028568m.g

Targets with a motif in a conserved element (1886):
Carubv10000017m.g, Carubv10000024m.g, Carubv10000027m.g, Carubv10000031m.g, Carubv10000033m.g, Carubv10000063m.g, Carubv10000064m.g, Carubv10000068m.g, Carubv10000092m.g, Carubv10000111m.g, Carubv10000120m.g, Carubv10000121m.g, Carubv10000139m.g, Carubv10000143m.g, Carubv10000156m.g, Carubv10000164m.g, Carubv10000182m.g, Carubv10000185m.g, Carubv10000194m.g, Carubv10000200m.g, Carubv10000229m.g, Carubv10000244m.g, Carubv10000249m.g, Carubv10000257m.g, Carubv10000272m.g,
Carubv10000274m.g, Carubv10000300m.g, Carubv10000306m.g, Carubv10000316m.g, Carubv10000320m.g, Carubv10000333m.g, Carubv10000342m.g, Carubv10000344m.g, Carubv10000345m.g, Carubv10000374m.g, Carubv10000375m.g, Carubv10000388m.g, Carubv10000393m.g, Carubv10000403m.g, Carubv10000448m.g, Carubv10000464m.g, Carubv10000509m.g, Carubv10000532m.g, Carubv10000560m.g, Carubv10000576m.g, Carubv10000583m.g, Carubv10000614m.g, Carubv10000618m.g, Carubv10000641m.g, Carubv10000678m.g,
Carubv10000681m.g, Carubv10000699m.g, Carubv10000702m.g, Carubv10000706m.g, Carubv10000720m.g, Carubv10000735m.g, Carubv10000741m.g, Carubv10000743m.g, Carubv10000778m.g, Carubv10000809m.g, Carubv10000812m.g, Carubv10000821m.g, Carubv10000824m.g, Carubv10000839m.g, Carubv10000857m.g, Carubv10000881m.g, Carubv10000978m.g, Carubv10000983m.g, Carubv10001000m.g, Carubv10001008m.g, Carubv10001013m.g, Carubv10001094m.g, Carubv10001101m.g, Carubv10001104m.g, Carubv10001109m.g,
Carubv10001121m.g, Carubv10001127m.g, Carubv10001132m.g, Carubv10001139m.g, Carubv10001143m.g, Carubv10001147m.g, Carubv10001152m.g, Carubv10001154m.g, Carubv10001160m.g, Carubv10001173m.g, Carubv10001195m.g, Carubv10001204m.g, Carubv10001220m.g, Carubv10001278m.g, Carubv10001308m.g, Carubv10001318m.g, Carubv10001339m.g, Carubv10001342m.g, Carubv10001354m.g, Carubv10001438m.g, Carubv10001446m.g, Carubv10001470m.g, Carubv10001484m.g, Carubv10001489m.g, Carubv10001494m.g,
Carubv10001519m.g, Carubv10001521m.g, Carubv10001523m.g, Carubv10001555m.g, Carubv10001558m.g, Carubv10001562m.g, Carubv10001571m.g, Carubv10001573m.g, Carubv10001575m.g, Carubv10001609m.g, Carubv10001612m.g, Carubv10001618m.g, Carubv10001626m.g, Carubv10001633m.g, Carubv10001688m.g, Carubv10001689m.g, Carubv10001691m.g, Carubv10001754m.g, Carubv10001771m.g, Carubv10001789m.g, Carubv10001795m.g, Carubv10001824m.g, Carubv10001829m.g, Carubv10001831m.g, Carubv10001840m.g,
Carubv10001858m.g, Carubv10001870m.g, Carubv10001873m.g, Carubv10001875m.g, Carubv10001877m.g, Carubv10001892m.g, Carubv10001910m.g, Carubv10001918m.g, Carubv10001935m.g, Carubv10001948m.g, Carubv10001962m.g, Carubv10001974m.g, Carubv10001978m.g, Carubv10001987m.g, Carubv10002018m.g, Carubv10002077m.g, Carubv10002086m.g, Carubv10002109m.g, Carubv10002110m.g, Carubv10002127m.g, Carubv10002130m.g, Carubv10002171m.g, Carubv10002186m.g, Carubv10002205m.g, Carubv10002232m.g,
Carubv10002258m.g, Carubv10002267m.g, Carubv10002273m.g, Carubv10002322m.g, Carubv10002337m.g, Carubv10002353m.g, Carubv10002403m.g, Carubv10002419m.g, Carubv10002453m.g, Carubv10002460m.g, Carubv10002466m.g, Carubv10002475m.g, Carubv10002483m.g, Carubv10002538m.g, Carubv10002548m.g, Carubv10002549m.g, Carubv10002552m.g, Carubv10002571m.g, Carubv10002580m.g, Carubv10002584m.g, Carubv10002587m.g, Carubv10002597m.g, Carubv10002602m.g, Carubv10002608m.g, Carubv10002611m.g,
Carubv10002612m.g, Carubv10002621m.g, Carubv10002632m.g, Carubv10002642m.g, Carubv10002652m.g, Carubv10002657m.g, Carubv10002659m.g, Carubv10002666m.g, Carubv10002675m.g, Carubv10002715m.g, Carubv10002745m.g, Carubv10002752m.g, Carubv10002790m.g, Carubv10002792m.g, Carubv10002804m.g, Carubv10002812m.g, Carubv10002835m.g, Carubv10002837m.g, Carubv10002840m.g, Carubv10002857m.g, Carubv10002860m.g, Carubv10002877m.g, Carubv10002884m.g, Carubv10002889m.g, Carubv10002945m.g,
Carubv10002950m.g, Carubv10002981m.g, Carubv10002999m.g, Carubv10003017m.g, Carubv10003027m.g, Carubv10003063m.g, Carubv10003089m.g, Carubv10003090m.g, Carubv10003093m.g, Carubv10003115m.g, Carubv10003123m.g, Carubv10003135m.g, Carubv10003138m.g, Carubv10003151m.g, Carubv10003176m.g, Carubv10003187m.g, Carubv10003196m.g, Carubv10003214m.g, Carubv10003217m.g, Carubv10003230m.g, Carubv10003239m.g, Carubv10003247m.g, Carubv10003279m.g, Carubv10003310m.g, Carubv10003318m.g,
Carubv10003353m.g, Carubv10003395m.g, Carubv10003404m.g, Carubv10003407m.g, Carubv10003430m.g, Carubv10003467m.g, Carubv10003483m.g, Carubv10003488m.g, Carubv10003499m.g, Carubv10003526m.g, Carubv10003580m.g, Carubv10003599m.g, Carubv10003623m.g, Carubv10003626m.g, Carubv10003657m.g, Carubv10003659m.g, Carubv10003675m.g, Carubv10003686m.g, Carubv10003721m.g, Carubv10003741m.g, Carubv10003744m.g, Carubv10003748m.g, Carubv10003786m.g, Carubv10003818m.g, Carubv10003861m.g,
Carubv10003943m.g, Carubv10003962m.g, Carubv10003964m.g, Carubv10003966m.g, Carubv10003974m.g, Carubv10003981m.g, Carubv10003985m.g, Carubv10003989m.g, Carubv10003996m.g, Carubv10004000m.g, Carubv10004001m.g, Carubv10004006m.g, Carubv10004019m.g, Carubv10004051m.g, Carubv10004060m.g, Carubv10004063m.g, Carubv10004068m.g, Carubv10004081m.g, Carubv10004096m.g, Carubv10004111m.g, Carubv10004115m.g, Carubv10004138m.g, Carubv10004139m.g, Carubv10004141m.g, Carubv10004143m.g,
Carubv10004146m.g, Carubv10004163m.g, Carubv10004187m.g, Carubv10004195m.g, Carubv10004235m.g, Carubv10004248m.g, Carubv10004251m.g, Carubv10004261m.g, Carubv10004285m.g, Carubv10004294m.g, Carubv10004305m.g, Carubv10004311m.g, Carubv10004327m.g, Carubv10004341m.g, Carubv10004394m.g, Carubv10004402m.g, Carubv10004408m.g, Carubv10004417m.g, Carubv10004424m.g, Carubv10004442m.g, Carubv10004485m.g, Carubv10004494m.g, Carubv10004522m.g, Carubv10004523m.g, Carubv10004538m.g,
Carubv10004539m.g, Carubv10004544m.g, Carubv10004581m.g, Carubv10004587m.g, Carubv10004602m.g, Carubv10004607m.g, Carubv10004626m.g, Carubv10004630m.g, Carubv10004641m.g, Carubv10004643m.g, Carubv10004692m.g, Carubv10004701m.g, Carubv10004736m.g, Carubv10004740m.g, Carubv10004779m.g, Carubv10004797m.g, Carubv10004815m.g, Carubv10004827m.g, Carubv10004828m.g, Carubv10004836m.g, Carubv10004841m.g, Carubv10004843m.g, Carubv10004864m.g, Carubv10004894m.g, Carubv10004897m.g,
Carubv10004914m.g, Carubv10004928m.g, Carubv10004932m.g, Carubv10004964m.g, Carubv10004987m.g, Carubv10004997m.g, Carubv10005011m.g, Carubv10005012m.g, Carubv10005026m.g, Carubv10005042m.g, Carubv10005057m.g, Carubv10005062m.g, Carubv10005079m.g, Carubv10005083m.g, Carubv10005090m.g, Carubv10005110m.g, Carubv10005111m.g, Carubv10005137m.g, Carubv10005138m.g, Carubv10005139m.g, Carubv10005146m.g, Carubv10005147m.g, Carubv10005152m.g, Carubv10005156m.g, Carubv10005160m.g,
Carubv10005164m.g, Carubv10005168m.g, Carubv10005193m.g, Carubv10005198m.g, Carubv10005216m.g, Carubv10005222m.g, Carubv10005238m.g, Carubv10005250m.g, Carubv10005255m.g, Carubv10005257m.g, Carubv10005258m.g, Carubv10005262m.g, Carubv10005305m.g, Carubv10005324m.g, Carubv10005325m.g, Carubv10005339m.g, Carubv10005349m.g, Carubv10005354m.g, Carubv10005374m.g, Carubv10005376m.g, Carubv10005382m.g, Carubv10005401m.g, Carubv10005402m.g, Carubv10005420m.g, Carubv10005423m.g,
Carubv10005440m.g, Carubv10005474m.g, Carubv10005524m.g, Carubv10005566m.g, Carubv10005571m.g, Carubv10005614m.g, Carubv10005622m.g, Carubv10005638m.g, Carubv10005640m.g, Carubv10005667m.g, Carubv10005674m.g, Carubv10005675m.g, Carubv10005687m.g, Carubv10005696m.g, Carubv10005699m.g, Carubv10005734m.g, Carubv10005737m.g, Carubv10005751m.g, Carubv10005753m.g, Carubv10005782m.g, Carubv10005790m.g, Carubv10005813m.g, Carubv10005852m.g, Carubv10005860m.g, Carubv10005890m.g,
Carubv10005894m.g, Carubv10005905m.g, Carubv10005910m.g, Carubv10005949m.g, Carubv10005955m.g, Carubv10005985m.g, Carubv10005987m.g, Carubv10006048m.g, Carubv10006083m.g, Carubv10006088m.g, Carubv10006096m.g, Carubv10006155m.g, Carubv10006179m.g, Carubv10006185m.g, Carubv10006212m.g, Carubv10006227m.g, Carubv10006240m.g, Carubv10006274m.g, Carubv10006294m.g, Carubv10006307m.g, Carubv10006315m.g, Carubv10006316m.g, Carubv10006387m.g, Carubv10006389m.g, Carubv10006394m.g,
Carubv10006395m.g, Carubv10006410m.g, Carubv10006424m.g, Carubv10006433m.g, Carubv10006451m.g, Carubv10006453m.g, Carubv10006518m.g, Carubv10006527m.g, Carubv10006536m.g, Carubv10006541m.g, Carubv10006559m.g, Carubv10006563m.g, Carubv10006570m.g, Carubv10006620m.g, Carubv10006640m.g, Carubv10006643m.g, Carubv10006645m.g, Carubv10006665m.g, Carubv10006668m.g, Carubv10006681m.g, Carubv10006766m.g, Carubv10006767m.g, Carubv10006776m.g, Carubv10006783m.g, Carubv10006784m.g,
Carubv10006797m.g, Carubv10006808m.g, Carubv10006815m.g, Carubv10006852m.g, Carubv10006857m.g, Carubv10006883m.g, Carubv10006890m.g, Carubv10006898m.g, Carubv10006918m.g, Carubv10006924m.g, Carubv10006946m.g, Carubv10006951m.g, Carubv10006960m.g, Carubv10007004m.g, Carubv10007017m.g, Carubv10007021m.g, Carubv10007026m.g, Carubv10007035m.g, Carubv10007058m.g, Carubv10007070m.g, Carubv10007080m.g, Carubv10007100m.g, Carubv10007122m.g, Carubv10007123m.g, Carubv10007130m.g,
Carubv10007140m.g, Carubv10007143m.g, Carubv10007158m.g, Carubv10007188m.g, Carubv10007192m.g, Carubv10007193m.g, Carubv10007203m.g, Carubv10007207m.g, Carubv10007229m.g, Carubv10007271m.g, Carubv10007277m.g, Carubv10007286m.g, Carubv10007294m.g, Carubv10007301m.g, Carubv10007314m.g, Carubv10007341m.g, Carubv10007358m.g, Carubv10007359m.g, Carubv10007360m.g, Carubv10007361m.g, Carubv10007365m.g, Carubv10007369m.g, Carubv10007383m.g, Carubv10007384m.g, Carubv10007387m.g,
Carubv10007405m.g, Carubv10007407m.g, Carubv10007431m.g, Carubv10007437m.g, Carubv10007448m.g, Carubv10007450m.g, Carubv10007498m.g, Carubv10007502m.g, Carubv10007525m.g, Carubv10007539m.g, Carubv10007610m.g, Carubv10007617m.g, Carubv10007620m.g, Carubv10007623m.g, Carubv10007644m.g, Carubv10007650m.g, Carubv10007655m.g, Carubv10007659m.g, Carubv10007679m.g, Carubv10007689m.g, Carubv10007702m.g, Carubv10007786m.g, Carubv10007803m.g, Carubv10007809m.g, Carubv10007811m.g,
Carubv10007821m.g, Carubv10007822m.g, Carubv10007850m.g, Carubv10007856m.g, Carubv10007863m.g, Carubv10007884m.g, Carubv10008023m.g, Carubv10008027m.g, Carubv10008044m.g, Carubv10008062m.g, Carubv10008066m.g, Carubv10008068m.g, Carubv10008073m.g, Carubv10008099m.g, Carubv10008104m.g, Carubv10008145m.g, Carubv10008160m.g, Carubv10008177m.g, Carubv10008207m.g, Carubv10008233m.g, Carubv10008237m.g, Carubv10008247m.g, Carubv10008290m.g, Carubv10008296m.g, Carubv10008304m.g,
Carubv10008312m.g, Carubv10008313m.g, Carubv10008317m.g, Carubv10008320m.g, Carubv10008321m.g, Carubv10008332m.g, Carubv10008338m.g, Carubv10008371m.g, Carubv10008374m.g, Carubv10008401m.g, Carubv10008414m.g, Carubv10008444m.g, Carubv10008465m.g, Carubv10008485m.g, Carubv10008487m.g, Carubv10008518m.g, Carubv10008525m.g, Carubv10008536m.g, Carubv10008545m.g, Carubv10008549m.g, Carubv10008556m.g, Carubv10008561m.g, Carubv10008606m.g, Carubv10008613m.g, Carubv10008629m.g,
Carubv10008630m.g, Carubv10008644m.g, Carubv10008646m.g, Carubv10008653m.g, Carubv10008662m.g, Carubv10008666m.g, Carubv10008675m.g, Carubv10008687m.g, Carubv10008695m.g, Carubv10008704m.g, Carubv10008723m.g, Carubv10008734m.g, Carubv10008741m.g, Carubv10008750m.g, Carubv10008780m.g, Carubv10008799m.g, Carubv10008815m.g, Carubv10008870m.g, Carubv10008900m.g, Carubv10008902m.g, Carubv10008909m.g, Carubv10008918m.g, Carubv10008931m.g, Carubv10008936m.g, Carubv10008953m.g,
Carubv10008976m.g, Carubv10008982m.g, Carubv10008983m.g, Carubv10009029m.g, Carubv10009033m.g, Carubv10009043m.g, Carubv10009047m.g, Carubv10009066m.g, Carubv10009072m.g, Carubv10009083m.g, Carubv10009095m.g, Carubv10009120m.g, Carubv10009122m.g, Carubv10009129m.g, Carubv10009142m.g, Carubv10009152m.g, Carubv10009168m.g, Carubv10009185m.g, Carubv10009204m.g, Carubv10009205m.g, Carubv10009209m.g, Carubv10009212m.g, Carubv10009213m.g, Carubv10009218m.g, Carubv10009229m.g,
Carubv10009242m.g, Carubv10009249m.g, Carubv10009251m.g, Carubv10009262m.g, Carubv10009282m.g, Carubv10009289m.g, Carubv10009328m.g, Carubv10009366m.g, Carubv10009382m.g, Carubv10009384m.g, Carubv10009420m.g, Carubv10009425m.g, Carubv10009431m.g, Carubv10009458m.g, Carubv10009459m.g, Carubv10009479m.g, Carubv10009486m.g, Carubv10009491m.g, Carubv10009514m.g, Carubv10009518m.g, Carubv10009526m.g, Carubv10009540m.g, Carubv10009545m.g, Carubv10009549m.g, Carubv10009551m.g,
Carubv10009574m.g, Carubv10009575m.g, Carubv10009580m.g, Carubv10009599m.g, Carubv10009617m.g, Carubv10009633m.g, Carubv10009634m.g, Carubv10009645m.g, Carubv10009673m.g, Carubv10009703m.g, Carubv10009735m.g, Carubv10009761m.g, Carubv10009770m.g, Carubv10009782m.g, Carubv10009808m.g, Carubv10009812m.g, Carubv10009846m.g, Carubv10009848m.g, Carubv10009849m.g, Carubv10009858m.g, Carubv10009869m.g, Carubv10009883m.g, Carubv10009905m.g, Carubv10009906m.g, Carubv10009908m.g,
Carubv10009909m.g, Carubv10009911m.g, Carubv10009918m.g, Carubv10009957m.g, Carubv10009978m.g, Carubv10010035m.g, Carubv10010057m.g, Carubv10010090m.g, Carubv10010096m.g, Carubv10010112m.g, Carubv10010116m.g, Carubv10010118m.g, Carubv10010125m.g, Carubv10010132m.g, Carubv10010133m.g, Carubv10010147m.g, Carubv10010164m.g, Carubv10010178m.g, Carubv10010193m.g, Carubv10010271m.g, Carubv10010272m.g, Carubv10010279m.g, Carubv10010302m.g, Carubv10010313m.g, Carubv10010317m.g,
Carubv10010340m.g, Carubv10010367m.g, Carubv10010373m.g, Carubv10010380m.g, Carubv10010384m.g, Carubv10010386m.g, Carubv10010458m.g, Carubv10010460m.g, Carubv10010466m.g, Carubv10010472m.g, Carubv10010481m.g, Carubv10010511m.g, Carubv10010526m.g, Carubv10010562m.g, Carubv10010564m.g, Carubv10010567m.g, Carubv10010572m.g, Carubv10010576m.g, Carubv10010577m.g, Carubv10010595m.g, Carubv10010598m.g, Carubv10010602m.g, Carubv10010607m.g, Carubv10010633m.g, Carubv10010662m.g

Regulon: Carubv10002745m.g targets
